# SHBG
Organism: Equus caballus

Receptors in cell-cell communication lists:
1. GPRC6A: listed by ConnectomeDB2025; inferred from the human pair; PMID 27673554, 31857654